A KEGG organism pathway
Organism: Moraxella catarrhalis 25239 (Prokaryotes > Bacteria > other Gammaproteobacteria > Moraxella)
The steps and any description are KEGG's general ones. This genome's genes are matched to them by orthology.

Reactions:
L-Tyrosine <=> 3-(4-Hydroxyphenyl)pyruvate. L-Tyrosine + 2-Oxoglutarate <=> 3-(4-Hydroxyphenyl)pyruvate + L-Glutamate (R00734, EC 2.6.1.57, 2.6.1.9). Catalysed by histidinol-phosphate aminotransferase: hisC (MC25239_01660); aromatic-amino-acid transaminase: tyrB (MC25239_01729).
4-Fumarylacetoacetate => Acetoacetate + Fumarate. Acetoacetate + Fumarate <=> 4-Fumarylacetoacetate + H2O (R01364, EC 3.7.1.2). Catalysed by fumarylacetoacetate (FAA) hydrolase: MC25239_00819.
3-Fumarylpyruvate => Pyruvate + Fumarate. 3-Fumarylpyruvate + H2O <=> Fumarate + Pyruvate (R01085, EC 3.7.1.20). Catalysed by fumarylpyruvate hydrolase: MC25239_00888.
Succinate semialdehyde => Succinate. Succinate semialdehyde + NAD+ + H2O <=> Succinate + NADH + H+ (R00713, EC 1.2.1.16). Catalysed by succinate-semialdehyde dehydrogenase / glutarate-semialdehyde dehydrogenase: gabD (MC25239_00801).
Succinate semialdehyde => Succinate. Succinate semialdehyde + NADP+ + H2O <=> Succinate + NADPH + H+ (R00714, EC 1.2.1.16, 1.2.1.79). Catalysed by succinate-semialdehyde dehydrogenase / glutarate-semialdehyde dehydrogenase: gabD.
3,4-Dihydroxyphenylethyleneglycol <=> 3,4-Dihydroxymandelaldehyde. 3,4-Dihydroxyphenylethyleneglycol + NAD+ <=> 3,4-Dihydroxymandelaldehyde + NADH + H+ (R04880, EC 1.1.1.1). Catalysed by S-(hydroxymethyl)glutathione dehydrogenase / alcohol dehydrogenase: frmA (MC25239_00459).

The pathway described above: Tyrosine metabolism - Moraxella catarrhalis 25239
KEGG pathway mcat00350
Class: Metabolism > Amino acid metabolism
